Clusters of the STRING functional association network
Organism: Riemerella anatipestifer
Each line gives the genes, then the name.

folP, folK, ribE, ribH, folC, folE, ribBA, folB, ribBA-2, ribD-2 -> Folate biosynthesis, and Riboflavin metabolic process
ribE, ribH, ribBA, ribBA-2, ribD-2 -> Riboflavin metabolic process
folP, folK, folC, folE, folB -> Pteridine-containing compound biosynthetic process
pncC, nadD, ppnK, nadE, cobB -> Nicotinate and nicotinamide metabolism
paaG, AB406_1428, gmk, AB406_1430, AB406_1433, AB406_1434 -> Mixed, incl. VanZ-like, and Exoribonuclease activity
cmk, panD, nrnA, alkH, coaX, coaBC, der, coaD, panC, ribF, rluB, rluF, AB406_2256, truB -> Pantothenate and CoA biosynthesis, and Pseudouridine synthesis
cmk, der, ribF, rluB, rluF, AB406_2256, truB -> Mixed, incl. Pseudouridine synthesis, and Cytidylyltransferase-like
panD, alkH, coaX, coaBC, coaD, panC -> Pantothenate and CoA biosynthesis
rsmB, rlmN, queA, fmt, rimO, miaA, resA-5, AB406_1121, AB406_1122, tgt, miaB, prmA, def, fmt-2, rsmE, rlmH, AB406_2275 -> Mixed, incl. S-adenosyl-L-methionine, and charged-tRNA amino acid modification
rsmB, rlmN, fmt, rimO, miaA, resA-5, miaB, prmA, def, fmt-2, rsmE -> Mixed, incl. Elongator protein 3, MiaB family, Radical SAM, and charged-tRNA amino acid modification
rsmB, rlmN, fmt, rimO, def, fmt-2 -> charged-tRNA amino acid modification, and Elongator protein 3, MiaB family, Radical SAM
acn, AB406_0241, pdhB, gapA, pfkA, sucD, fbp, mdh, lpd, rpe, aspC, pgcA, rbsK, pgi, frdB, frdA, AB406_0681, gdhB, eno, gltA2, fbaA, sad, pyk, pgk, pckA, aspC-2, rpiB, AB406_1133, prs, glcK, fumA, maeB, glk, sucC, deoC, pdhC, acoA, ansA, sucA, sucB, pdhB-2, dxs, tkt, pheA, pdhC-2, ppc, pgk/tpi, icd, asnB, gpmI, AB406_2144, tal, tyrA -> Carbon metabolism, and Alanine, aspartate and glutamate metabolism
acn, AB406_0241, pdhB, sucD, mdh, lpd, aspC, frdB, frdA, AB406_0681, gdhB, gltA2, sad, aspC-2, AB406_1133, fumA, maeB, sucC, pdhC, acoA, ansA, sucA, sucB, pdhB-2, pheA, pdhC-2, icd, asnB, AB406_2144, tyrA -> Citrate cycle (TCA cycle), and Alanine, aspartate and glutamate metabolism
acn, AB406_0241, pdhB, sucD, mdh, lpd, frdB, frdA, AB406_0681, gltA2, sad, fumA, maeB, sucC, pdhC, acoA, sucA, sucB, pdhB-2, pdhC-2, icd -> Citrate cycle (TCA cycle)
sucD, mdh, frdB, frdA, AB406_0681, gltA2, sad, fumA, maeB, sucC -> Citrate cycle (TCA cycle)
mdh, gltA2, sad, fumA, maeB -> Malate dehydrogenase activity, and Fumarate lyase, conserved site
sucD, frdB, frdA, AB406_0681, sucC -> CoA-ligase, and Butanoate metabolism
AB406_0241, pdhB, lpd, pdhC, acoA, pdhB-2 -> acetyl-CoA biosynthetic process from pyruvate, and Cell redox homeostasis
aspC, aspC-2, pheA, AB406_2144, tyrA -> Novobiocin biosynthesis
gapA, pfkA, fbp, rpe, pgcA, rbsK, pgi, eno, fbaA, pyk, pgk, pckA, rpiB, prs, glcK, glk, deoC, dxs, tkt, ppc, pgk/tpi, gpmI, tal -> Pentose phosphate pathway, and Glycolytic process
gapA, pfkA, fbp, pgi, eno, fbaA, pyk, pgk, pckA, ppc, pgk/tpi, gpmI, tal -> Glycolysis, and Phosphoenolpyruvate carboxykinase activity
gapA, pfkA, fbp, pgi, fbaA, pgk, pgk/tpi, gpmI -> Glycolysis, and Glucose metabolic process
rpe, rbsK, rpiB, prs, dxs, tkt -> Pentose phosphate pathway
thlA, pksH, yngG, fadB, AB406_1783, acdA, acdA-2, AB406_1864, AB406_1865, scoB, scoA, AB406_1869, acd, AB406_1871, xerD-5, acsA, mmgB, fadE, fadA, fadN, etfA, etfB -> Mixed, incl. Butanoate metabolism, and acyl-CoA dehydrogenase activity
thlA, pksH, yngG, fadB, acdA, acd, acsA, mmgB, fadE, fadA, fadN, etfA, etfB -> Mixed, incl. Benzoate degradation, and Electron transfer flavoprotein domain
fadB, acd, mmgB, fadA, fadN -> Benzoate degradation
AB406_1865, scoB, scoA, AB406_1869, AB406_1871, xerD-5 -> Mixed, incl. Coenzyme A transferase, and Putative prokaryotic signal transducing protein
AB406_0608, nuoN, nuoM, nuoL, nuoK, nuoJ, nqo9, nuoH, nqo3, nqo1, nqo2, nqo4, nuoC1, nqo6, ndhC, AB406_0625, AB406_0626, AB406_0627, AB406_0628, ptrA, acpP, yusV, hmuU, AB406_1679, paaE, AB406_1681, btuF, AB406_1796, AB406_2002, AB406_2003, fdx, dck, AB406_2151 -> Mixed, incl. NADH dehydrogenase (quinone) activity, and Peptidase M16, N-terminal
AB406_0608, nuoN, nuoM, nuoL, nuoK, nuoJ, nqo9, nuoH, nqo3, nqo1, nqo2, nqo4, nuoC1, nqo6, ndhC, ptrA, acpP, AB406_1796, AB406_2002, AB406_2003, fdx, dck, AB406_2151 -> NADH dehydrogenase (quinone) activity, and Peptidase M16, N-terminal
AB406_0608, nuoN, nuoM, nuoL, nuoK, nuoJ, nqo9, nuoH, nqo3, nqo1, nqo2, nqo4, nuoC1, nqo6, ndhC, acpP, fdx, dck -> NADH dehydrogenase (quinone) activity, and NADH dehydrogenase complex
nuoN, nuoM, nuoL, nuoK, nuoJ, nuoH, nqo4, nuoC1, nqo6, ndhC -> Quinone
nuoN, nuoM, nuoK, nuoH, nqo4 -> Oxidative phosphorylation, and Quinone
yusV, hmuU, AB406_1679, paaE, AB406_1681, btuF -> Mixed, incl. DUF218 domain, and Oxidoreductase FAD/NAD(P)-binding
metF, metH, metH-2, AB406_0147, aroB, cbs, aroK, metE, aroF, aroC, lysC, aroA, cysE, lysA, asd, AB406_1006, AB406_1007, AB406_1008, pabB, AB406_1010, aroQ, metK, cysS, pbpE, slcC, AB406_1478, AB406_1479, metZ, thrA, metX, AB406_1485, argD, cysE-2, cysK, aroE, msrC, dapF, trpE, pabA, trpGD, tag, trpC, trpF, trpB, trpA, serC, serA, AB406_2097, dapD, dapB, dapA -> Biosynthesis of amino acids, and Sulfur amino acid metabolic process
aroB, aroK, aroF, aroC, lysC, aroA, lysA, asd, AB406_1006, AB406_1007, AB406_1008, pabB, AB406_1010, aroQ, thrA, argD, aroE, dapF, trpE, pabA, trpGD, tag, trpC, trpF, trpB, trpA, dapD, dapB, dapA -> Amino-acid biosynthesis, and Phenylalanine, tyrosine and tryptophan biosynthesis
aroB, aroK, aroF, aroC, lysC, aroA, lysA, asd, aroQ, thrA, argD, aroE, dapF, trpE, pabA, trpGD, tag, trpC, trpF, trpB, trpA, dapD, dapB, dapA -> Amino-acid biosynthesis, and Phenylalanine, tyrosine and tryptophan biosynthesis
aroB, aroK, aroF, aroC, aroA, aroQ, aroE, trpE, pabA, trpGD, tag, trpC, trpF, trpB, trpA -> Phenylalanine, tyrosine and tryptophan biosynthesis
trpE, pabA, trpGD, trpC, trpF, trpB, trpA -> Tryptophan biosynthetic process, and Peptidase C26
aroK, aroF, aroC, aroA, aroE -> Chorismate metabolic process
lysC, asd, thrA, dapB, dapA -> Monobactam biosynthesis
